Krt36
Organism: Rattus norvegicus (translated from human by orthology)
Identifier: Q6IFV5

Regulation collected from pathway and interaction resources:
1. Binding partners, no direction known: Exoc8 [HuRI, IntAct; PMID 32296183]